Organism: Zostera marina
Source: MapMan bin assignment (PLAZA 5.0)

Genes assigned to this bin (1):
- Zosma02g02700

MapMan bin: Lipid metabolism > glycerolipid biosynthesis > phosphatidate > plastidial phosphatidate biosynthesis > glycerol-3-phosphate acyltransferase (ATS1)
Identifier: 5.2.1.1.2
Parent bin: Lipid metabolism > glycerolipid biosynthesis > phosphatidate > plastidial phosphatidate biosynthesis
